One subsystem of 1891094.4 (emmamglass/ProbioticsAndWomensHealth), a genome-scale metabolic model of Pandoraea fibrosis: 44 reactions and 66 genes.
The model file names no subsystems; reactions are grouped by the subsystem or pathway that their identifiers have in BiGG, VMH, KEGG or MetaCyc, so a group may be only a fragment of its pathway.
The model names genes by KEGG entries, such as pfib:PI93_008870. These are probably homologs, not this organism's own genes.

1. 2-N-acetyl-L-ornithine:2-oxoglutarate 5-aminotransferase, EC 2.6.1.11
   N-Acetylornithine + 2-Oxoglutarate ⇌ 2-Acetamido-5-oxopentanoate + L-Glutamate  (cytosol)
   Genes: pfib:PI93_008870

2. ATP-L-glutamate 5-phosphotransferase, EC 2.7.2.11
   ATP + L-Glutamate ⇌ L-Glutamyl 5-phosphate + ADP  (cytosol)
   Genes: pfib:PI93_006395

3. Glutamate-5-Semialdehyde Dehydrogenase, Glyoxysome, EC 1.2.1.41
   NADPH + H+ + L-Glutamyl 5-phosphate → L-Glutamate5-semialdehyde + NADP + Phosphate  (cytosol)
   Genes: pfib:PI93_006670

4. L-Glutamate 5-semialdehyde:NAD+ oxidoreductase, EC 1.2.1.88, 1.5.1.12
   H2O + NAD + L-Glutamate5-semialdehyde ⇌ NADH + L-Glutamate + 2 H+  (cytosol)
   Genes: pfib:PI93_023770

5. Amino-Acid N-Acetyltransferase, EC 2.3.1.1
   Acetyl-CoA + L-Glutamate → CoA + H+ + N-Acetyl-L-glutamate  (cytosol)
   Genes: vfl:AL536_11395 or pars:DRW48_01745 or psea:WY02_21225 or aex:Astex_3822 or pfib:PI93_006320 or ppno:DA70_08785 or pfib:PI93_017135

6. ACETYLGLUTKIN-RXN, EC 2.7.2.8
   N-Acetyl-L-glutamate + ATP ⇌ n-acetylglutamyl-phosphate + ADP  (cytosol)
   Genes: pfib:PI93_001145

7. N-Acetyl-G-Glutamyl-Phosphate Reductase, Irreversible, Mitochondrial, EC 1.2.1.38
   NADPH + H+ + n-acetylglutamyl-phosphate ⇌ NADP + Phosphate + 2-Acetamido-5-oxopentanoate  (cytosol)
   Genes: pfib:PI93_020750 or pfib:PI93_004100

8. 2-N-acetyl-L-ornithine:L-glutamate N-acetyltransferase, EC 2.3.1.35
   L-Glutamate + N-Acetylornithine ⇌ Ornithine + N-Acetyl-L-glutamate  (cytosol)
   Genes: pfib:PI93_006320

9. 2-N-acetyl-L-ornithine amidohydrolase, EC 3.5.1.14, 3.5.1.16
   H2O + N-Acetylornithine ⇌ Ornithine + Acetate  (cytosol)
   Genes: pfib:PI93_013870

10. N-acetyl-L-citrulline amidohydrolase, EC 3.5.1.16
   N-Acetyl-L-citrulline + H2O ⇌ Citrulline + Acetate  (cytosol)
   Genes: pfib:PI93_013870

11. Carbamoyl-phosphate:L-ornithine carbamoyltransferase, EC 2.1.3.3
   Ornithine + Carbamoylphosphate → Phosphate + H+ + Citrulline  (cytosol)
   Genes: csci:HDCHBGLK_00892 or pfib:PI93_008570

12. L-Ornithine Ammonia-Lyase (Cyclizing; L-Proline-Forming), EC 4.3.1.12
   Ornithine → L-Proline + NH3  (cytosol)
   Genes: pfib:PI93_013855 or bbm:BN115_2878 or amd:AMED_4796 or car:cauri_1343

13. 1-pyrroline-5-carboxylate reductase, EC 1.5.1.2
   L-Proline + NADP ⇌ 1-Pyrroline-5-carboxylate + NADPH + 2 H+  (cytosol)
   Genes: pfib:PI93_008245

14. 1-pyrroline-5-carboxylate reductase, EC 1.5.1.2
   NAD + L-Proline ⇌ NADH + 2 H+ + 1-Pyrroline-5-carboxylate  (cytosol)
   Genes: pfib:PI93_008245

15. L-proline:NAD+ 2-oxidoreductase, EC 1.5.1.1
   NAD + L-Proline ⇌ 1-Pyrroline-2-carboxylate + NADH + H+  (cytosol)
   Genes: pfib:PI93_024530

16. L-proline:NADP+ 2-oxidoreductase, EC 1.5.1.1, 1.5.1.21
   NADP + L-Proline ⇌ NADPH + H+ + 1-Pyrroline-2-carboxylate  (cytosol)
   Genes: pfib:PI93_024530

17. Proline Racemase, EC 5.1.1.4
   L-Proline → D-Proline  (cytosol)
   Genes: hdi:HDIA_0807 or pfib:PI93_004740

18. D-Proline:oxygen oxidoreductase (deaminating), EC 1.4.3.3
   O2 + D-Proline → H2O2 + 1-Pyrroline-2-carboxylate  (cytosol)
   Genes: pfib:PI93_002435

19. L-Ornithine:2-oxo-acid aminotransferase, EC 2.6.1.13
   2-Oxoglutarate + Ornithine ⇌ L-Glutamate + L-Glutamate5-semialdehyde  (cytosol)
   Genes: pfib:PI93_009390

20. N-Succinyl-L-Glutamate Amidohydrolase, EC 3.5.1.96
   N-Succinyl-L-glutamate + H2O ⇌ L-Glutamate + Succinate  (cytosol)
   Genes: pfib:PI93_014550

21. N2-Succinyl-L-Ornithine:2-Oxoglutarate 5-Aminotransferase, EC 2.6.1.13, 2.6.1.81
   N2-Succinyl-L-ornithine + 2-Oxoglutarate ⇌ L-Glutamate + N-Succinyl-L-glutamate 5-semialdehyde  (cytosol)
   Genes: pfib:PI93_014450

22. L-erythro-4-Hydroxyglutamate:2-oxoglutarate aminotransferase, EC 2.6.1.1, 2.6.1.23
   (2S,4R)-2-amino-4-hydroxypentanedioate + 2-Oxoglutarate ⇌ (2R)-2-hydroxy-4-oxopentanedioate + L-Glutamate  (cytosol)
   Genes: halu:HUG12_01285

23. N-Succinyl-L-Glutamate 5-Semialdehyde:Nad+ Oxidoreductase, EC 1.2.1.-, 1.2.1.71
   N-Succinyl-L-glutamate 5-semialdehyde + H2O + NAD ⇌ NADH + 2 H+ + N-Succinyl-L-glutamate  (cytosol)
   Genes: pfib:PI93_014555

24. Creatinine iminohydrolase, EC 3.5.4.1, 3.5.4.21
   Creatinine + H2O + H+ ⇌ N-Methylhydantoin + NH3  (cytosol)
   Genes: pfib:PI93_014935 or pfib:PI93_014960 or pfib:PI93_007590

25. N-Methylimidazolidine-2,4-dione amidohydrolase (ATP-hydrolysing), EC 3.5.2.14
   2 H2O + ATP + N-Methylhydantoin → N-Carbamoylsarcosine + ADP + Phosphate + 2 H+  (cytosol)
   Genes: pfib:PI93_011935 or pfib:PI93_020985 or pfib:PI93_020990 or pfib:PI93_011930

26. Urea-1-carboxylate amidohydrolase, EC 3.5.1.54
   Allophanate + H2O + 3 H+ → 2 CO2 + 2 NH3  (cytosol)
   Genes: ndp:E2C04_14660 or acb:A1S_1269 or rle:pRL100433

27. 4-Guanidinobutanamide amidohydrolase, EC 3.5.1.4
   4-Guanidinobutanamide + H2O → 4-Guanidinobutanoate + NH3  (cytosol)
   Genes: vei:Veis_0353 or lagg:B0E33_10030 or pfib:PI93_010370

28. HPROa, EC 1.5.1.2
   trans-4-Hydroxy-L-proline + NAD ⇌ 3-Hydroxy-L-1-pyrroline-5-carboxylate + NADH + 2 H+  (cytosol)
   Genes: pfib:PI93_008245

29. L-hydroxyproline dehydrogenase (NADP), EC 1.5.1.2
   NADP + trans-4-Hydroxy-L-proline ⇌ NADPH + 2 H+ + 3-Hydroxy-L-1-pyrroline-5-carboxylate  (cytosol)
   Genes: pfib:PI93_008245

30. N-Acetylputrescine:oxygen, EC 1.4.3.4
   N-Acetylputrescine + H2O + O2 → NH3 + H2O2 + N4-Acetylaminobutanal  (cytosol)
   Genes: pfib:PI93_023850

31. N4-Acetylaminobutanal:NAD+ oxidoreductase, EC 1.2.1.3
   N4-Acetylaminobutanal + H2O + NAD ⇌ 4-Acetamidobutanoate + NADH + 2 H+  (cytosol)
   Genes: pfib:PI93_010870 or pfib:PI93_016285 or pfib:PI93_004755 or bxe:Bxe_A0172 or pfib:PI93_021620 or cnc:CNE_BB1p05400 or sld:T261_0279 or pfib:PI93_021125 or ctt:CtCNB1_3907 or pfib:PI93_002975

32. rxn05124, EC 1.4.3.-, 1.4.3.M3
   gamma-L-Glutamylputrescine + H2O + O2 → gamma-glutamyl-gamma-butyraldehyde + NH3 + H2O2  (cytosol)
   Genes: adt:APT56_12655 or pmex:H4W19_01065 or bac:BamMC406_5161

33. ARGDC, EC 4.1.1.19
   L-Arginine + H+ ⇌ CO2 + Agmatine  (cytosol)
   Genes: pfib:PI93_021685

34. Agmatinase, EC 3.5.3.11
   Agmatine + H2O → Urea + Putrescine  (cytosol)
   Genes: pfib:PI93_003200

35. putrescine:pyruvate aminotransferase, EC 2.6.1.-, 2.6.1.113, 2.6.1.29
   Pyruvate + Putrescine ⇌ L-Alanine + 4-Aminobutanal  (cytosol)
   Genes: bpq:BPC006_II1219

36. 4-Aminobutyraldehyde:NAD+ oxidoreductase, EC 1.2.1.3
   4-Aminobutanal + H2O + NADP ⇌ GABA + NADPH + 2 H+  (cytosol)
   Genes: pfib:PI93_010870 or pfib:PI93_016285 or pfib:PI93_004755 or bxe:Bxe_A0172 or pfib:PI93_021620 or cnc:CNE_BB1p05400 or sld:T261_0279 or pfib:PI93_021125 or ctt:CtCNB1_3907 or pfib:PI93_002975

37. 1-pyrroline dehydrogenase, EC 1.2.1.-, 1.2.1.19, 1.2.1.3
   H2O + NAD + 4-Aminobutanal ⇌ NADH + 2 H+ + GABA  (cytosol)
   Genes: pfib:PI93_010870 or pfib:PI93_016285 or pfib:PI93_004755 or bxe:Bxe_A0172 or pfib:PI93_021620 or cnc:CNE_BB1p05400 or sld:T261_0279 or pfib:PI93_021125 or ctt:CtCNB1_3907 or pfib:PI93_002975

38. AGMATINE-DEIMINASE-RXN, EC 3.5.3.12
   H2O + Agmatine → N-Carbamoylputrescine + NH3  (cytosol)
   Genes: pfib:PI93_012125

39. Succinyl-Coa:L-Arginine N2-Succinyltransferase, EC 2.3.1.109
   L-Arginine + Succinyl-CoA → N2-Succinyl-L-arginine + CoA + H+  (cytosol)
   Genes: pfib:PI93_014455

40. N2-Succinyl-L-Arginine Iminohydrolase (Decarboxylating), EC 2.6.1.69, 3.5.3.23
   2 H2O + 2 H+ + N2-Succinyl-L-arginine → CO2 + 2 NH3 + N2-Succinyl-L-ornithine  (cytosol)
   Genes: pfib:PI93_014560

41. D-Aspartate:2-oxoglutarate aminotransferase, EC 2.6.1.21
   D-Aspartate + 4-Hydroxy-2-oxoglutarate ⇌ 4-Hydroxy-L-glutamate + Oxaloacetate  (cytosol)
   Genes: pfib:PI93_002205

42. L-erythro-4-Hydroxyglutamate:NAD+ oxidoreductase, EC 1.5.1.12, 1.5.99.8
   NADH + 2 H+ + 4-Hydroxy-L-glutamate ⇌ L-4-Hydroxyglutamatesemialdehyde + H2O + NAD  (cytosol)
   Genes: pfib:PI93_023770

43. carbamoyl-phosphate:N2-acetyl-L-ornithine carbamoyltransferase, EC 2.1.3.9
   Carbamoylphosphate + N-Acetylornithine → N-Acetyl-L-citrulline + Phosphate + H+  (cytosol)
   Genes: pfib:PI93_002425

44. cis-4-Hydroxy-D-proline:oxygen oxidoreductase (deaminating), EC 1.4.3.3
   cis-4-Hydroxy-D-proline + O2 → 1-Pyrroline-4-hydroxy-2-carboxylate + H2O2 + H+  (cytosol)
   Genes: pfib:PI93_002435

Subsystem: Arginine and proline metabolism